# Arginine and proline metabolism - Peptoniphilus harei
KEGG pathway phar00330
Organism: Peptoniphilus harei (Prokaryotes > Bacteria > other Bacillota > Peptoniphilus)
Projected from a reference pathway through KEGG orthologs, so not all of it need apply to this organism.
Class: Metabolism > Amino acid metabolism

Proline biosynthesis, glutamate => proline (module M00015, complete in this genome)
1. L-Glutamate => L-Glutamyl 5-phosphate. ATP + L-Glutamate <=> ADP + L-Glutamyl 5-phosphate (R00239, EC 2.7.2.11). Catalysed by glutamate 5-kinase: proB (NCTC13077_00268).
2. L-Glutamyl 5-phosphate => L-Glutamate 5-semialdehyde. L-Glutamate 5-semialdehyde + Orthophosphate + NADP+ <=> L-Glutamyl 5-phosphate + NADPH + H+ (R03313, EC 1.2.1.41). Catalysed by glutamate-5-semialdehyde dehydrogenase: proA (NCTC13077_00269).
3. L-Glutamate 5-semialdehyde <=> (S)-1-Pyrroline-5-carboxylate. L-Glutamate 5-semialdehyde <=> (S)-1-Pyrroline-5-carboxylate + H2O (R03314). Non-enzymatic.
4. (S)-1-Pyrroline-5-carboxylate <=> L-Proline. L-Proline + NADP+ <=> (S)-1-Pyrroline-5-carboxylate + NADPH + H+ (R01251, EC 1.5.1.2). Catalysed by pyrroline-5-carboxylate reductase: proC (NCTC13077_00105).

Further reactions
* N4-Acetylaminobutanal => 4-Acetamidobutanoate. N4-Acetylaminobutanal + NAD+ + H2O <=> 4-Acetamidobutanoate + NADH + H+ (R05050, EC 1.2.1.3). Catalysed by aldehyde dehydrogenase (NAD+): aldA (NCTC13077_00186).
* (S)-1-Pyrroline-5-carboxylate <=> L-Proline. L-Proline + NAD+ <=> (S)-1-Pyrroline-5-carboxylate + NADH + H+ (R01248, EC 1.5.1.2). Catalysed by pyrroline-5-carboxylate reductase: proC.
* 4-Aminobutyraldehyde => 4-Aminobutanoate. 4-Aminobutyraldehyde + NADP+ + H2O <=> 4-Aminobutanoate + NADPH + H+ (R01986, EC 1.2.1.3). Catalysed by aldehyde dehydrogenase (NAD+): aldA.
* 4-Aminobutyraldehyde => 4-Aminobutanoate. 4-Aminobutyraldehyde + NAD+ + H2O <=> 4-Aminobutanoate + NADH + H+ (R02549, EC 1.2.1.3). Catalysed by aldehyde dehydrogenase (NAD+): aldA.
* Creatinine => N-Methylhydantoin. Creatinine + H2O <=> N-Methylhydantoin + Ammonia (R02922, EC 3.5.4.21). Catalysed by cytosine/creatinine deaminase: codA (NCTC13077_00873).
* L-1-Pyrroline-3-hydroxy-5-carboxylate => Hydroxyproline. Hydroxyproline + NAD+ <=> L-1-Pyrroline-3-hydroxy-5-carboxylate + NADH + H+ (R03291, EC 1.5.1.2). Catalysed by pyrroline-5-carboxylate reductase: proC.
* L-1-Pyrroline-3-hydroxy-5-carboxylate => Hydroxyproline. Hydroxyproline + NADP+ <=> L-1-Pyrroline-3-hydroxy-5-carboxylate + NADPH + H+ (R03293, EC 1.5.1.2). Catalysed by pyrroline-5-carboxylate reductase: proC.
* L-erythro-4-Hydroxyglutamate => (4R)-4-Hydroxy-2-oxoglutarate. L-erythro-4-Hydroxyglutamate + 2-Oxoglutarate <=> (4R)-4-Hydroxy-2-oxoglutarate + L-Glutamate (R05052, EC 2.6.1.1). Catalysed by aspartate aminotransferase: NCTC13077_00461, aspC (NCTC13077_01602).

Modules complete in this genome
* Proline biosynthesis, glutamate => proline (M00015)
